Purine and Pyrimidine Biosynthesis in Streptococcus macacae NCTC 11558
Subsystem of EMBL GEMs Streptococcus macacae NCTC 11558, a genome-scale metabolic model of Streptococcus macacae NCTC 11558. It holds 22 reactions and 22 genes.
The model file names no subsystems; reactions are grouped by the subsystem or pathway that their identifiers have in BiGG, VMH, KEGG or MetaCyc, so a group may be only a fragment of its pathway.

1. Adenylosuccinate synthase, EC 6.3.4.4
   L-Aspartate + GTP + IMP => N6-(1,2-Dicarboxyethyl)-AMP + GDP + 2 H+ + Phosphate  (cytosol)
   Genes: WP_040841857.1

2. Adenylsuccinate lyase, EC 4.3.2.2
   N6-(1,2-Dicarboxyethyl)-AMP <=> AMP + Fumarate  (cytosol)
   Genes: WP_003081632.1

3. Adenylosuccinate lyase, EC 4.3.2.2
   (S)-2-[5-Amino-1-(5-phospho-D-ribosyl)imidazole-4-carboxamido]succinate <=> 5-Amino-1-(5-Phospho-D-ribosyl)imidazole-4-carboxamide + Fumarate  (cytosol)
   Genes: WP_003081632.1

4. Phosphoribosylaminoimidazolecarboxamide formyltransferase, EC 2.1.2.3
   10-Formyltetrahydrofolate + 5-Amino-1-(5-Phospho-D-ribosyl)imidazole-4-carboxamide <=> 5-Formamido-1-(5-phospho-D-ribosyl)imidazole-4-carboxamide + 5,6,7,8-Tetrahydrofolate  (cytosol)
   Genes: WP_040841880.1

5. Phosphoribosylglycinamide formyltransferase, EC 2.1.2.2
   10-Formyltetrahydrofolate + N1-(5-Phospho-D-ribosyl)glycinamide <=> N2-Formyl-N1-(5-phospho-D-ribosyl)glycinamide + H+ + 5,6,7,8-Tetrahydrofolate  (cytosol)
   Genes: WP_003081611.1

6. Phosphoribosylformylglycinamidine synthase, EC 6.3.5.3
   ATP + N2-Formyl-N1-(5-phospho-D-ribosyl)glycinamide + L-Glutamine + H2O => ADP + 2-(Formamido)-N1-(5-phospho-D-ribosyl)acetamidine + L-Glutamate + H+ + Phosphate  (cytosol)
   Genes: WP_003081715.1

7. Fumarate dependent DHORD, EC 1.3.98.1
   (S)-Dihydroorotate + Fumarate => Orotate + Succinate  (cytosol)
   Genes: WP_003082137.1

8. Orotate phosphoribosyltransferase, EC 2.4.2.10
   Orotidine 5'-phosphate + Diphosphate <=> Orotate + 5-Phospho-alpha-D-ribose 1-diphosphate  (cytosol)
   Genes: WP_003079968.1

9. Glutamine phosphoribosyldiphosphate amidotransferase, EC 2.4.2.14
   L-Glutamine + H2O + 5-Phospho-alpha-D-ribose 1-diphosphate => L-Glutamate + Diphosphate + 5-Phospho-beta-D-ribosylamine  (cytosol)
   Genes: WP_003079937.1

10. Phosphoribosylglycinamide synthase, EC 6.3.4.13
   ATP + Glycine + 5-Phospho-beta-D-ribosylamine <=> ADP + N1-(5-Phospho-D-ribosyl)glycinamide + H+ + Phosphate  (cytosol)
   Genes: WP_003080855.1

11. Phosphoribosylaminoimidazole carboxylase, EC 6.3.4.18
   5-amino-1-(5-phospho-D-ribosyl)imidazole + ATP + Bicarbonate => 5-phosphoribosyl-5-carboxyaminoimidazole + ADP + H+ + Phosphate  (cytosol)
   Genes: WP_003081839.1

12. Phosphoribosylaminoimidazole carboxylase (mutase rxn), EC 5.4.99.18
   5-amino-1-(5-phospho-D-ribosyl)imidazole-4-carboxylate <=> 5-phosphoribosyl-5-carboxyaminoimidazole  (cytosol)
   Genes: WP_003080362.1

13. Aspartate carbamoyltransferase, EC 2.1.3.2
   L-Aspartate + Carbamoyl phosphate => N-Carbamoyl-L-aspartate + H+ + Phosphate  (cytosol)
   Genes: WP_003078842.1

14. Dihydroorotase, EC 3.5.2.3
   (S)-Dihydroorotate + H2O <=> N-Carbamoyl-L-aspartate + H+  (cytosol)
   Genes: WP_003078875.1

15. CTP synthase (glutamine), EC 6.3.4.2
   ATP + L-Glutamine + H2O + UTP => ADP + CTP + L-Glutamate + 2 H+ + Phosphate  (cytosol)
   Genes: WP_003082084.1

16. Dihydoorotic acid dehydrogenase  irreversible, EC 1.3.99.11
   (S)-Dihydroorotate + O2 => Hydrogen peroxide + Orotate  (cytosol)
   Genes: WP_003082137.1 or (WP_003079049.1 and WP_003081554.1)

17. IMP dehydrogenase, EC 1.1.1.205
   H2O + IMP + NAD+ => H+ + NADH + Xanthosine 5'-phosphate  (cytosol)
   Genes: WP_003080756.1

18. GMP synthase, EC 6.3.5.2
   ATP + Ammonium + Xanthosine 5'-phosphate => AMP + GMP + 2 H+ + Diphosphate  (cytosol)
   Genes: WP_003079987.1

19. Guanylate kinase  GMPdATP, EC 2.7.4.8
   DATP + GMP <=> DADP + GDP  (cytosol)
   Genes: WP_003079877.1

20. GMP synthase, EC 6.3.5.2
   ATP + L-Glutamine + H2O + Xanthosine 5'-phosphate => AMP + L-Glutamate + GMP + 2 H+ + Diphosphate  (cytosol)
   Genes: WP_003079309.1 or WP_003079987.1

21. Orotidine-5'-phosphate decarboxylase, EC 4.1.1.23
   H+ + Orotidine 5'-phosphate => CO2 + UMP  (cytosol)
   Genes: WP_003082201.1

22. Phosphoribosylaminoimidazolesuccinocarboxamide synthase, EC 6.3.2.6
   5-amino-1-(5-phospho-D-ribosyl)imidazole-4-carboxylate + L-Aspartate + ATP => (S)-2-[5-Amino-1-(5-phospho-D-ribosyl)imidazole-4-carboxamido]succinate + ADP + H+ + Phosphate  (cytosol)
   Genes: WP_040841632.1

Genes: WP_003081632.1, WP_040841857.1, WP_040841880.1, WP_003081839.1, WP_003080362.1, WP_003078842.1, WP_003082084.1, WP_003082137.1, WP_003079049.1, WP_003081554.1, WP_003078875.1, WP_003081611.1, WP_003079877.1, WP_003079937.1, WP_003079987.1, WP_003079309.1, WP_003080756.1, WP_003082201.1, WP_003079968.1, WP_003080855.1, WP_040841632.1, WP_003081715.1